Mucilaginibacter ginsenosidivorans Gsoil 3017
=============================================

Carbohydrate-active enzymes of this genome, by CAZy family (locus or protein name [GenBank protein]).
Taxonomy ID: 398053
Lineage: cellular organisms; Bacteria; Pseudomonadati; FCB group; Bacteroidota/Chlorobiota group; Bacteroidota; Sphingobacteriia; Sphingobacteriales; Sphingobacteriaceae; Mucilaginibacter
Glycoside Hydrolases (GH) in 124 proteins; GlycosylTransferases (GT) in 73 proteins; Polysaccharide Lyases (PL) in 2 proteins; Carbohydrate Esterases (CE) in 9 proteins; Carbohydrate-Binding Modules (CBM) in 8 proteins

GH1 (1): FRZ54_16995 [QEC64203.1]
GH2 (6): FRZ54_14160 [QEC63672.1]; FRZ54_02905 [QEC61577.1]; FRZ54_16465 [QEC64102.1]; FRZ54_04270 [QEC65589.1]; FRZ54_10275 [QEC62947.1]; FRZ54_02725 [QEC61542.1]
GH3 (9): FRZ54_00940 [QEC61205.1]; FRZ54_19875 [QEC64724.1]; FRZ54_21000 [QEC64940.1]; FRZ54_17945 [QEC64378.1]; FRZ54_08570 (BglX) [QEC62639.1]; FRZ54_14120 (BglX) [QEC65677.1]; FRZ54_04560 [QEC61885.1]; FRZ54_12865 [QEC63430.1]; FRZ54_04345 [QEC65591.1]
GH5 (5): FRZ54_01595 [QEC61327.1]; FRZ54_02870 [QEC61571.1]; FRZ54_02895 [QEC65582.1]; FRZ54_18070 [QEC65708.1]; FRZ54_22815 [QEC65282.1]
GH8 (1): FRZ54_14170 [QEC63674.1]
GH9 (2): FRZ54_17110 [QEC64225.1]; FRZ54_16810 [QEC64169.1]
GH13 (7): FRZ54_15180 [QEC63860.1]; FRZ54_14775 [QEC63781.1]; FRZ54_04620 [QEC61896.1]; FRZ54_15210 [QEC63865.1]; FRZ54_12480 [QEC65666.1]; FRZ54_15195 [QEC63863.1]; FRZ54_03310 (PulA) [QEC61649.1]
GH15 (1): FRZ54_17525 [QEC64299.1]
GH16 (4): FRZ54_12925 [QEC63441.1]; FRZ54_13320 [QEC63516.1]; FRZ54_04045 [QEC61789.1]; FRZ54_01600 [QEC61328.1]
GH18 (2): FRZ54_09845 [QEC62867.1]; FRZ54_23445 [QEC65400.1]
GH18+CE4+GT2 (1): FRZ54_00685 [QEC61155.1]
GH19 (2): FRZ54_20390 [QEC64823.1]; FRZ54_12815 [QEC63420.1]
GH20 (6): FRZ54_19970 [QEC64743.1]; FRZ54_19610 [QEC64677.1]; FRZ54_23535 [QEC65418.1]; FRZ54_16460 [QEC64101.1]; FRZ54_18135 [QEC65711.1]; FRZ54_10090 [QEC62912.1]
GH23 (2): FRZ54_06625 [QEC62269.1]; FRZ54_00350 [QEC61091.1]
GH24 (1): FRZ54_12350 [QEC63331.1]
GH25 (2): FRZ54_03890 [QEC61760.1]; FRZ54_05470 [QEC62060.1]
GH27 (2): FRZ54_11635 [QEC63202.1]; FRZ54_16265 [QEC64064.1]
GH28 (1): FRZ54_13065 [QEC63468.1]
GH29 (7): FRZ54_11485 [QEC63172.1]; FRZ54_12015 [QEC63270.1]; FRZ54_12035 [QEC63274.1]; FRZ54_09185 [QEC62753.1]; FRZ54_02865 [QEC61570.1]; FRZ54_17940 [QEC64377.1]; FRZ54_03210 [QEC61633.1]
GH30 (2): FRZ54_23505 [QEC65412.1]; FRZ54_16325 [QEC64075.1]
GH31 (2): FRZ54_19880 [QEC64725.1]; FRZ54_15205 [QEC63864.1]
GH32 (1): FRZ54_11850 [QEC63243.1]
GH35 (4): FRZ54_10310 [QEC62954.1]; FRZ54_12300 [QEC63324.1]; FRZ54_04290 [QEC61836.1]; FRZ54_16315 [QEC64073.1]
GH36 (3): FRZ54_10695 [QEC63028.1]; FRZ54_16515 [QEC64111.1]; FRZ54_05520 [QEC62068.1]
GH37 (1): FRZ54_22675 (TreF) [QEC65255.1]
GH39 (1): FRZ54_02910 [QEC61578.1]
GH43 (5): FRZ54_16310 [QEC65696.1]; FRZ54_20020 [QEC64753.1]; FRZ54_08580 [QEC62641.1]; FRZ54_18065 [QEC64402.1]; FRZ54_19480 [QEC64658.1]
GH51 (2): FRZ54_16275 [QEC64066.1]; FRZ54_16280 [QEC64067.1]
GH53 (2): FRZ54_16815 [QEC64170.1]; FRZ54_06280 [QEC62208.1]
GH65 (2): FRZ54_15190 [QEC63862.1]; FRZ54_22640 [QEC65248.1]
GH73 (1): FRZ54_03590 [QEC61703.1]
GH73+CBM50 (1): FRZ54_03595 [QEC61704.1]
GH76 (1): FRZ54_10895 [QEC63064.1]
GH89 (1): FRZ54_12295 [QEC63323.1]
GH92 (4): FRZ54_09180 [QEC62752.1]; FRZ54_18890 [QEC64550.1]; FRZ54_12310 [QEC63326.1]; FRZ54_13415 [QEC63534.1]
GH95 (1): FRZ54_05525 [QEC62069.1]
GH97 (3): FRZ54_01605 [QEC61329.1]; FRZ54_16500 [QEC64108.1]; FRZ54_02900 [QEC61576.1]
GH105 (1): FRZ54_17085 [QEC64220.1]
GH109 (1): FRZ54_14820 [QEC63790.1]
GH116 (1): FRZ54_19835 [QEC64717.1]
GH125 (1): FRZ54_11085 [QEC63097.1]
GH127 (2): FRZ54_11695 [QEC63214.1]; FRZ54_11995 [QEC63267.1]
GH130 (3): FRZ54_11625 [QEC63200.1]; FRZ54_20780 [QEC64897.1]; FRZ54_22630 [QEC65246.1]
GH133 (1): FRZ54_16225 [QEC64056.1]
GH136 (1): FRZ54_08575 [QEC62640.1]
GH140 (1): FRZ54_06040 [QEC62160.1]
GH144 (3): FRZ54_22620 [QEC65244.1]; FRZ54_08985 [QEC65639.1]; FRZ54_08990 [QEC62714.1]
GH154 (1): FRZ54_13725 [QEC63591.1]
GH171 (1): FRZ54_21190 [QEC64976.1]
GH172 (2): FRZ54_15320 [QEC63886.1]; FRZ54_12220 [QEC65665.1]
GHnc (1): FRZ54_16570 [QEC64121.1]
GT1 (2): FRZ54_00505 [QEC61121.1]; FRZ54_19165 [QEC64599.1]
GT2 (25): FRZ54_08240 [QEC62578.1]; FRZ54_00965 [QEC61210.1]; FRZ54_06125 [QEC62177.1]; FRZ54_08155 [QEC62563.1]; FRZ54_13430 [QEC63537.1]; FRZ54_18800 [QEC64533.1]; FRZ54_08180 [QEC62568.1]; FRZ54_07375 [QEC62412.1]; FRZ54_19355 [QEC64635.1]; FRZ54_05345 [QEC62038.1]; FRZ54_12140 [QEC63294.1]; FRZ54_15440 [QEC63909.1]; FRZ54_07455 [QEC62428.1]; FRZ54_00565 [QEC61133.1]; FRZ54_08190 [QEC62570.1]; FRZ54_04015 [QEC61783.1]; FRZ54_08170 [QEC62566.1]; FRZ54_17850 [QEC64359.1]; FRZ54_19540 [QEC64666.1]; FRZ54_12155 [QEC63297.1]; FRZ54_09285 [QEC62768.1]; FRZ54_18300 [QEC64444.1]; FRZ54_09070 [QEC62730.1]; FRZ54_10925 [QEC63068.1]; FRZ54_19535 [QEC64665.1]
GT4 (20): FRZ54_00570 [QEC65560.1]; FRZ54_17840 [QEC64357.1]; FRZ54_20770 [QEC64895.1]; FRZ54_08125 [QEC62557.1]; FRZ54_06605 (BshA) [QEC62265.1]; FRZ54_21800 [QEC65094.1]; FRZ54_21730 [QEC65080.1]; FRZ54_08230 [QEC62576.1]; FRZ54_12135 [QEC63293.1]; FRZ54_08195 [QEC65626.1]; FRZ54_05335 [QEC62036.1]; FRZ54_08200 [QEC62571.1]; FRZ54_12075 [QEC63282.1]; FRZ54_21760 [QEC65086.1]; FRZ54_07445 [QEC62426.1]; FRZ54_05310 [QEC62031.1]; FRZ54_08220 [QEC62574.1]; FRZ54_17835 [QEC64356.1]; FRZ54_12130 [QEC63292.1]; FRZ54_20775 [QEC64896.1]
GT5 (2): FRZ54_02600 (fragment) [QEC61518.1]; FRZ54_02160 [QEC61435.1]
GT9 (1): FRZ54_20510 [QEC64846.1]
GT11 (1): FRZ54_08150 [QEC62562.1]
GT19 (1): FRZ54_09920 [QEC62880.1]
GT20 (2): FRZ54_09880 [QEC62874.1]; FRZ54_17520 [QEC64298.1]
GT26 (1): FRZ54_17815 [QEC64352.1]
GT28 (1): FRZ54_11055 (MurG) [QEC63092.1]
GT30 (1): FRZ54_09090 [QEC62734.1]
GT35 (1): FRZ54_06295 (GlgP) [QEC62211.1]
GT51 (4): FRZ54_22375 (MtgA) [QEC65200.1]; FRZ54_03300 [QEC61647.1]; FRZ54_23955 [QEC65494.1]; FRZ54_18905 [QEC64553.1]
GT119 (2): FRZ54_11050 [QEC63091.1]; FRZ54_22730 (RodA) [QEC65265.1]
GTnc (8): FRZ54_08205 [QEC62572.1]; FRZ54_05320 [QEC62033.1]; FRZ54_17845 [QEC64358.1]; FRZ54_04035 [QEC61787.1]; FRZ54_20560 [QEC64856.1]; FRZ54_08215 [QEC65627.1]; FRZ54_00970 [QEC61211.1]; FRZ54_00955 [QEC61208.1]
PL6 (1): FRZ54_21745 [QEC65083.1]
PLnc (1): FRZ54_21735 [QEC65081.1]
CE2 (1): FRZ54_16390 [QEC64087.1]
CE4 (1): FRZ54_10200 [QEC62932.1]
CE9 (2): FRZ54_01030 (NagA) [QEC61222.1]; FRZ54_19965 (NagA) [QEC64742.1]
CE11 (1): FRZ54_08380 [QEC62601.1]
CE14 (1): FRZ54_21230 (Bshb1) [QEC64984.1]
CE20 (1): FRZ54_09680 [QEC62835.1]
CEnc (1): FRZ54_09410 [QEC62789.1]
CBM16+GH29 (1): FRZ54_02835 [QEC61564.1]
CBM48+GH13 (2): FRZ54_22715 [QEC65263.1]; FRZ54_15220 (GlgB) [QEC63867.1]
CBM50 (1): FRZ54_16415 [QEC64092.1]
CBM108 (1): FRZ54_20115 [QEC64771.1]
CBMnc+GH78 (2): FRZ54_09605 [QEC65642.1]; FRZ54_13840 [QEC63611.1]